# Cellular respiration > oxidative phosphorylation > NADH dehydrogenase complex > non-core modules > alpha subcomplex > component NDUFA6

Organism: Helianthus annuus
Source: MapMan bin assignment (PLAZA 5.0)

Genes assigned to this bin (1):
- HanXRQChr11g0341771

Identifier: 2.4.1.4.1.5
Parent bin: Cellular respiration > oxidative phosphorylation > NADH dehydrogenase complex > non-core modules > alpha subcomplex
